Organism: Thalassolituus maritimus. Proteins placed by automatic annotation (unreviewed entries).

Sub-pathway: 2-amino-4-hydroxy-6-hydroxymethyl-7,8-dihydropteridine diphosphate from 7,8-dihydroneopterin triphosphate
Step 3 of 4: dihydroneopterin aldolase (EC 4.1.2.25); 7,8-dihydroneopterin epimerase (EC 5.1.99.8). Genes: SAMN05421686_105166 (A0A1N7MGG1)
  7,8-dihydroneopterin = 6-hydroxymethyl-7,8-dihydropterin + glycolaldehyde [RHEA:10540]
  7,8-dihydroneopterin = 7,8-dihydromonapterin [RHEA:45328]

Sub-pathway: 7,8-dihydrofolate from 2-amino-4-hydroxy-6-hydroxymethyl-7,8-dihydropteridine diphosphate and 4-aminobenzoate
Step 1 of 2: dihydropteroate synthase (EC 2.5.1.15). Genes: SAMN05421686_101174 (A0A1N7IZB4)
  (7,8-dihydropterin-6-yl)methyl diphosphate + 4-aminobenzoate = 7,8-dihydropteroate + diphosphate [RHEA:19949]
Step 2 of 2: tetrahydrofolate synthase (EC 6.3.2.17); dihydrofolate synthase (EC 6.3.2.12). Genes: SAMN05421686_103268 (A0A1N7L3U6)
  (6S)-5,6,7,8-tetrahydrofolyl-(gamma-L-Glu)(n) + L-glutamate + ATP = (6S)-5,6,7,8-tetrahydrofolyl-(gamma-L-Glu)(n+1) + ADP + phosphate + H(+) [RHEA:10580]
  7,8-dihydropteroate + L-glutamate + ATP = 7,8-dihydrofolate + ADP + phosphate + H(+) [RHEA:23584]
  (6R)-5,10-methylenetetrahydrofolyl-(gamma-L-Glu)(n) + L-glutamate + ATP = (6R)-5,10-methylenetetrahydrofolyl-(gamma-L-Glu)(n+1) + ADP + phosphate + H(+) [RHEA:51912]
  10-formyltetrahydrofolyl-(gamma-L-Glu)(n) + L-glutamate + ATP = 10-formyltetrahydrofolyl-(gamma-L-Glu)(n+1) + ADP + phosphate + H(+) [RHEA:51904]

Sub-pathway: 5,6,7,8-tetrahydrofolate from 7,8-dihydrofolate
Step 1 of 1: dihydrofolate reductase (EC 1.5.1.3). Genes: SAMN05421686_10266 (A0A1N7JK02)
  (6S)-5,6,7,8-tetrahydrofolate + NADP(+) = 7,8-dihydrofolate + NADPH + H(+) [RHEA:15009]

Not placed at a step:
Other members. Genes: SAMN05421686_101417 (A0A1N7J6K1), SAMN05421686_105165 (A0A1N7MGK5), SAMN05421686_107205 (A0A1N7NR12)

Pathway: tetrahydrofolate biosynthesis (cofactor biosynthesis) in Thalassolituus maritimus.
